Organism: Digitaria exilis
Source: MapMan bin assignment (PLAZA 5.0)

Genes assigned to this bin (2):
- Dexi9A01G0029130
- Dexi9B01G0027970

MapMan bin: Chromatin organisation > nucleosome remodeling > SWI/SNF chromatin remodeling complexes > plant-specific components > component G2481-1
Identifier: 12.4.1.3.2
Parent bin: Chromatin organisation > nucleosome remodeling > SWI/SNF chromatin remodeling complexes > plant-specific components
